# MPP1
Organism: Homo sapiens
Evidence: text mining, prediction, high-throughput screens or automatic expansion of pathway diagrams; not curated as such by hand
Identifier: Q00013
Protein name: 55 kDa erythrocyte membrane protein

Text-mined or predicted regulation:
1. Transcription factors without a cited paper, each regulates transcription of MPP1: ATF1, ATF7, KLF13, SMAD5, SOX6, STAT2, ZNF318 [ReMap, DoRothEA confidence D]; E2F4, EGR1, ESR1, FOS, FOXA1, HNF4A, TFAP2C [PAZAR, DoRothEA confidence D]; EP300 [ENCODE-distal]